Organism: Allofrancisella guangzhouensis. Proteins placed by automatic annotation (unreviewed entries).

Sub-pathway: L-tryptophan from chorismate
Step 1 of 5: anthranilate synthase (EC 4.1.3.27). Genes: SD28_01315 (A0A0A8E304)
  chorismate + L-glutamine = anthranilate + pyruvate + L-glutamate + H(+) [RHEA:21732]
Step 2 of 5: anthranilate phosphoribosyltransferase (EC 2.4.2.18). Genes: trpD (SD28_01305, A0A0A8E8B0)
  N-(5-phospho-beta-D-ribosyl)anthranilate + diphosphate = 5-phospho-alpha-D-ribose 1-diphosphate + anthranilate [RHEA:11768]
Step 4 of 5: indole-3-glycerol-phosphate synthase (EC 4.1.1.48); phosphoribosylanthranilate isomerase (EC 5.3.1.24). Genes: trpF (SD28_01135, A0A0A8E876)
  1-(2-carboxyphenylamino)-1-deoxy-D-ribulose 5-phosphate + H(+) = (1S,2R)-1-C-(indol-3-yl)glycerol 3-phosphate + CO2 + H2O [RHEA:23476]
  N-(5-phospho-beta-D-ribosyl)anthranilate = 1-(2-carboxyphenylamino)-1-deoxy-D-ribulose 5-phosphate [RHEA:21540]
Step 5 of 5: tryptophan synthase (EC 4.2.1.20). Genes: trpA (SD28_01665, A0A0A8E355), trpB (SD28_01660, A0A0A8E4B8)
  (1S,2R)-1-C-(indol-3-yl)glycerol 3-phosphate + L-serine = D-glyceraldehyde 3-phosphate + L-tryptophan + H2O [RHEA:10532]

Pathway: L-tryptophan biosynthesis (amino-acid biosynthesis) in Allofrancisella guangzhouensis.
